Phaseic acid biosynthesis

Organism: Olea europaea
Source: Plant Reactome R-OEU-1119609; GO: phaseic acid biosynthetic process (GO:0010379)

Inferred computationally, by protein orthology, from the curated rice pathway; names of forms and residue numbers follow that pathway's proteins.

Parent pathway: Secondary metabolism

Steps:

Step 1: (+)-abscisic acid 8'-hydroxylase
Inputs: ABA + NADPH + H+ + O2
Outputs: 8'-hydroxyabscisate + NADP+ + H2O
Compartment: cytosol
Enzyme or catalyst: Homologues of cytochrome P450 (LOC_OS02G47470.1), (+)-abscisic acid 8'-hydroxylase activity (EC 1.14.14.137)
Where:
  ABA = (+)-abscisate
  Homologues of cytochrome P450 (LOC_OS02G47470.1) = any of OE9A081201, OE9A011873, OE9A074790, OE9A064881, OE9A116643

Members (5): OE9A011873, OE9A064881, OE9A074790, OE9A081201, OE9A116643